One subsystem of AGORA2 Eggerthella lenta RC46F, a genome-scale metabolic model of Eggerthella lenta RC46F, version 2.01: 149 reactions and 52 genes (part 2 of 2).

76. isohexadecanoyl-1-acylglycerol-3-phosphate O-acyltransferase, EC 2.3.1.51
   1-isohexadecanoyl-sn-glycerol 3-phosphate (14-methyl-pentadecanoyl, iso-C16) + fa6coa,Iso-C16:0 CoA Isohexadecanoyl-CoA → Coenzyme A + proton + 1,2-diisohexadecanoyl-sn-glycerol 3-phosphate (14-methyl-pentadecanoyl, iso-C16)  (cytosol)
   Genes: Eggerthella_lenta_RC46F.CDS.387_CDS or Eggerthella_lenta_RC46F.CDS.387

77. isohexadecanoyl-phosphatidate cytidylyltransferase, EC 2.7.7.41
   CTP + proton + 1,2-diisohexadecanoyl-sn-glycerol 3-phosphate (14-methyl-pentadecanoyl, iso-C16) → CDP-1,2-diisohexadecanoylglycerol (14-methyl-pentadecanoyl, iso-C16) + Diphosphate  (cytosol)
   Genes: Eggerthella_lenta_RC46F.CDS.161_CDS or Eggerthella_lenta_RC46F.CDS.161

78. isohexadecanoyl-CDPdiacylglycerolsn-glycerol-3-phosphate 3-phosphatidyltransferase, EC 2.7.8.5
   CDP-1,2-diisohexadecanoylglycerol (14-methyl-pentadecanoyl, iso-C16) + Glycerol 3-phosphate → CMP + proton + Phosphatidylglycerophosphate (14-methylpentadecanoyl, iso-C16)  (cytosol)
   Genes: Eggerthella_lenta_RC46F.CDS.593_CDS or Eggerthella_lenta_RC46F.CDS.2328_CDS or Eggerthella_lenta_RC46F.CDS.2328 or Eggerthella_lenta_RC46F.CDS.593

79. isoheptadecanoyl-glycerol-3-phosphate O-acyltransferase, EC 2.3.1.15
   Glycerol 3-phosphate + fa11coa, Iso-C17:0 CoA Isoheptadecanoyl-CoA → 1-isoheptadecanoyl-sn-glycerol 3-phosphate (15-methyl-hexadecanoyl, iso-C17) + Coenzyme A  (cytosol)
   Genes: (Eggerthella_lenta_RC46F.CDS.422_CDS or Eggerthella_lenta_RC46F.CDS.422) and (Eggerthella_lenta_RC46F.CDS.391 or Eggerthella_lenta_RC46F.CDS.391_CDS)

80. isoheptadecanoyl-1-acylglycerol-3-phosphate O-acyltransferase, EC 2.3.1.51
   1-isoheptadecanoyl-sn-glycerol 3-phosphate (15-methyl-hexadecanoyl, iso-C17) + fa11coa, Iso-C17:0 CoA Isoheptadecanoyl-CoA → Coenzyme A + 1,2-diisoheptadecanoyl-sn-glycerol 3-phosphate (15-methyl-hexadecanoyl, iso-C17)  (cytosol)
   Genes: Eggerthella_lenta_RC46F.CDS.387 or Eggerthella_lenta_RC46F.CDS.387_CDS

81. isoheptadecanoyl-phosphatidate cytidylyltransferase, EC 2.7.7.41
   CTP + proton + 1,2-diisoheptadecanoyl-sn-glycerol 3-phosphate (15-methyl-hexadecanoyl, iso-C17) → CDP-1,2-diisoheptadecanoylglycerol (15-methyl-hexadecanoyl, iso-C17) + Diphosphate  (cytosol)
   Genes: Eggerthella_lenta_RC46F.CDS.161 or Eggerthella_lenta_RC46F.CDS.161_CDS

82. isoheptadecanoyl-CDPdiacylglycerolsn-glycerol-3-phosphate 3-phosphatidyltransferase, EC 2.7.8.5
   CDP-1,2-diisoheptadecanoylglycerol (15-methyl-hexadecanoyl, iso-C17) + Glycerol 3-phosphate → CMP + proton + Phosphatidylglycerophosphate (15-methyl-hexadecanoyl, iso-C17)  (cytosol)
   Genes: Eggerthella_lenta_RC46F.CDS.2328_CDS or Eggerthella_lenta_RC46F.CDS.2328 or Eggerthella_lenta_RC46F.CDS.593_CDS or Eggerthella_lenta_RC46F.CDS.593

83. isoheptadecanoyl-Phosphatidylglycerophosphate phosphohydrolase, EC 3.1.3.27
   Water + Phosphatidylglycerophosphate (15-methyl-hexadecanoyl, iso-C17) → Phosphatidylglycerol (15-methyl-hexadecanoyl, iso-C17) + hydrogenphosphate  (cytosol)

84. isoheptadecanoyl-CDPdiacylglycerol-serine O-phosphatidyltransferase, EC 2.7.8.8
   CDP-1,2-diisoheptadecanoylglycerol (15-methyl-hexadecanoyl, iso-C17) + L-serine → CMP + proton + Phosphatidylserine (15-methyl-hexadecanoyl, iso-C17)  (cytosol)

85. isoheptadecanoyl-phosphatidylserine decarboxylase, EC 4.1.1.65
   proton + Phosphatidylserine (15-methyl-hexadecanoyl, iso-C17) → Carbon dioxide + Phosphatidylethanolamine (15-methyl-hexadecanoyl, iso-C17)  (cytosol)

86. glycerol-3-phosphate cytidylyltransferase, EC 2.7.7.39
   CTP + Glycerol 3-phosphate + proton → CDPglycerol + Diphosphate  (cytosol)

87. Glycerol-3-Phosphate Dehydrogenase (NAD), EC 1.1.1.94
   Glycerol 3-phosphate + Nicotinamide adenine dinucleotide ⇌ Dihydroxyacetone phosphate + proton + Nicotinamide adenine dinucleotide - reduced  (cytosol)
   Genes: (Eggerthella_lenta_RC46F.CDS.392 or Eggerthella_lenta_RC46F.CDS.392_CDS) or (Eggerthella_lenta_RC46F.CDS.392 or Eggerthella_lenta_RC46F.CDS.392_CDS)

88. Acyl-CoA:glycerone-phosphate O-acyltransferase
   Acyl coenzyme A + Dihydroxyacetone phosphate ⇌ 1-acylglycerone 3-phosphate(2-) + Coenzyme A + proton  (cytosol)
   Genes: Eggerthella_lenta_RC46F.CDS.1580_CDS or Eggerthella_lenta_RC46F.CDS.1580

89. glycerol-3-phosphate dehydrogenase (NADP), EC 1.1.1.94
   Glycerol 3-phosphate + Nicotinamide adenine dinucleotide phosphate → Dihydroxyacetone phosphate + proton + Nicotinamide adenine dinucleotide phosphate - reduced  (cytosol)
   Genes: (Eggerthella_lenta_RC46F.CDS.392 or Eggerthella_lenta_RC46F.CDS.392_CDS) or (Eggerthella_lenta_RC46F.CDS.392_CDS or Eggerthella_lenta_RC46F.CDS.392)

90. Phosphatidylserine syntase (n-C18:0), EC 2.7.8.8
   CDP-1,2-dioctadecanoylglycerol + L-serine → CMP + proton + phosphatidylserine (dioctadecanoyl, n-C18:0)  (cytosol)

91. Phosphatidylserine decarboxylase (n-C18:0), EC 4.1.1.65
   proton + phosphatidylserine (dioctadecanoyl, n-C18:0) → Carbon dioxide + phosphatidylethanolamine (dioctadecanoyl, n-C18:0)  (cytosol)

92. diacylglycerol kinase (n-C12:0), EC 2.7.1.107
   1,2-Diacyl-sn-glycerol (didodecanoyl, n-C12:0) + ATP → ADP + proton + 1,2-didodecanoyl-sn-glycerol 3-phosphate  (cytosol)
   Genes: Eggerthella_lenta_RC46F.CDS.2307 or Eggerthella_lenta_RC46F.CDS.2307_CDS

93. diacylglycerol kinase (n-C14:0), EC 2.7.1.107
   1,2-Diacyl-sn-glycerol (ditetradecanoyl, n-C14:0) + ATP → ADP + proton + 1,2-ditetradecanoyl-sn-glycerol 3-phosphate  (cytosol)
   Genes: Eggerthella_lenta_RC46F.CDS.2307_CDS or Eggerthella_lenta_RC46F.CDS.2307

94. diacylglycerol kinase (n-C14:1), EC 2.7.1.107
   1,2-Diacyl-sn-glycerol (ditetradec-7-enoyl, n-C14:1) + ATP → ADP + proton + 1,2-ditetradec-7-enoyl-sn-glycerol 3-phosphate  (cytosol)
   Genes: Eggerthella_lenta_RC46F.CDS.2307 or Eggerthella_lenta_RC46F.CDS.2307_CDS

95. diacylglycerol kinase (n-C16:0), EC 2.7.1.107
   1,2-Diacyl-sn-glycerol (dihexadecanoyl, n-C16:0) + ATP → ADP + proton + 1,2-dihexadecanoyl-sn-glycerol 3-phosphate  (cytosol)
   Genes: Eggerthella_lenta_RC46F.CDS.2307_CDS or Eggerthella_lenta_RC46F.CDS.2307

96. diacylglycerol kinase (n-C16:1), EC 2.7.1.107
   1,2-Diacyl-sn-glycerol (dihexadec-9-enoyl, n-C16:1) + ATP → ADP + proton + 1,2-dihexadec-9-enoyl-sn-glycerol 3-phosphate  (cytosol)
   Genes: Eggerthella_lenta_RC46F.CDS.2307 or Eggerthella_lenta_RC46F.CDS.2307_CDS

97. diacylglycerol kinase (n-C18:0), EC 2.7.1.107
   1,2-Diacyl-sn-glycerol (dioctadecanoyl, n-C18:0) + ATP → ADP + proton + 1,2-dioctadecanoyl-sn-glycerol 3-phosphate  (cytosol)
   Genes: Eggerthella_lenta_RC46F.CDS.2307_CDS or Eggerthella_lenta_RC46F.CDS.2307

98. diacylglycerol kinase (n-C18:1), EC 2.7.1.107
   1,2-Diacyl-sn-glycerol (dioctadec-11-enoyl, n-C18:1) + ATP → ADP + proton + 1,2-dioctadec-11-enoyl-sn-glycerol 3-phosphate  (cytosol)
   Genes: Eggerthella_lenta_RC46F.CDS.2307_CDS or Eggerthella_lenta_RC46F.CDS.2307

99. dihydroxyacetone kinase, EC 2.7.1.29
   ATP + glycerone → ADP + Dihydroxyacetone phosphate + proton  (cytosol)
   Genes: (Eggerthella_lenta_RC46F.CDS.2045 or Eggerthella_lenta_RC46F.CDS.2045_CDS) or (Eggerthella_lenta_RC46F.CDS.2044_CDS or Eggerthella_lenta_RC46F.CDS.2044) or (Eggerthella_lenta_RC46F.CDS.116_CDS or Eggerthella_lenta_RC46F.CDS.1473_CDS or Eggerthella_lenta_RC46F.CDS.1433 or Eggerthella_lenta_RC46F.CDS.116 or Eggerthella_lenta_RC46F.CDS.1433_CDS or Eggerthella_lenta_RC46F.CDS.1473)

100. Ethanolamine-Phosphate Cytidylyltransferase, EC 2.7.7.14
   (2-Aminoethyl)phosphonate + CTP + proton → CMP-2-aminoethylphosphonate + Diphosphate  (cytosol)
   Genes: Eggerthella_lenta_RC46F.CDS.1448 or Eggerthella_lenta_RC46F.CDS.1448_CDS

101. Glycerophosphodiester Phosphodiesterase (Glycerophosphocholine), EC 3.1.4.2, 3.1.4.46
   sn-Glycero-3-phosphocholine + Water → Choline + Glycerol 3-phosphate + proton  (cytosol)
   Genes: Eggerthella_lenta_RC46F.CDS.3081 or Eggerthella_lenta_RC46F.CDS.3081_CDS

102. Choline dehydrogenase (NADP)
   Choline + Nicotinamide adenine dinucleotide phosphate ⇌ betaine aldehyde + proton + Nicotinamide adenine dinucleotide phosphate - reduced  (cytosol)
   Genes: Eggerthella_lenta_RC46F.CDS.171 or Eggerthella_lenta_RC46F.CDS.171_CDS

103. anteisoheptadecanoyl-Diacylglycerol kinase, EC 2.7.1.107
   1,2-Dianteisoheptadecanoyl-sn-glycerol + ATP → ADP + proton + 1,2-dianteisoheptadecanoyl-sn-glycerol 3-phosphate (14-methyl-hexadecanoyl, anteiso-C17)  (cytosol)
   Genes: Eggerthella_lenta_RC46F.CDS.2307 or Eggerthella_lenta_RC46F.CDS.2307_CDS

104. anteisopentadecanoyl-Diacylglycerol kinase, EC 2.7.1.107
   1,2-Dianteisopentadecanoyl-sn-glycerol + ATP → ADP + proton + 1,2-dianteisopentadecanoyl-sn-glycerol 3-phosphate (12-methyl-tetradecanoyl, anteiso-C15)  (cytosol)
   Genes: Eggerthella_lenta_RC46F.CDS.2307 or Eggerthella_lenta_RC46F.CDS.2307_CDS

105. isoheptadecanoyl-Diacylglycerol kinase, EC 2.7.1.107
   1,2-Diisoheptadecanoyl-sn-glycerol + ATP → ADP + proton + 1,2-diisoheptadecanoyl-sn-glycerol 3-phosphate (15-methyl-hexadecanoyl, iso-C17)  (cytosol)
   Genes: Eggerthella_lenta_RC46F.CDS.2307_CDS or Eggerthella_lenta_RC46F.CDS.2307

106. isohexadecanoyl-Diacylglycerol kinase, EC 2.7.1.107
   1,2-Diisohexadecanoyl-sn-glycerol + ATP → ADP + proton + 1,2-diisohexadecanoyl-sn-glycerol 3-phosphate (14-methyl-pentadecanoyl, iso-C16)  (cytosol)
   Genes: Eggerthella_lenta_RC46F.CDS.2307_CDS or Eggerthella_lenta_RC46F.CDS.2307

107. isopentadecanoyl-Diacylglycerol kinase, EC 2.7.1.107
   1,2-Diisopentadecanoyl-sn-glycerol + ATP → ADP + proton + 1,2-diisopentadecanoyl-sn-glycerol 3-phosphate (13-methyl-tetradecanoyl, iso-C15)  (cytosol)
   Genes: Eggerthella_lenta_RC46F.CDS.2307 or Eggerthella_lenta_RC46F.CDS.2307_CDS

108. isotetradecanoyl-Diacylglycerol kinase, EC 2.7.1.107
   1,2-Diisotetradecanoyl-sn-glycerol + ATP → ADP + proton + 1,2-diisotetradecanoyl-sn-glycerol 3-phosphate (12-methyl-tridecanoyl, iso-C14)  (cytosol)
   Genes: Eggerthella_lenta_RC46F.CDS.2307 or Eggerthella_lenta_RC46F.CDS.2307_CDS

109. Lysolecithin 2,3-acylmutase
   2-Acyl-Sn-Glycero-3-Phosphocholine ⇌ lysophosphatidylcholine  (cytosol)
   Genes: Eggerthella_lenta_RC46F.CDS.730 or Eggerthella_lenta_RC46F.CDS.2775_CDS or Eggerthella_lenta_RC46F.CDS.2775 or Eggerthella_lenta_RC46F.CDS.730_CDS

110. Lysophospholipase L1 (2-acylglycerophosphoethanolamine, n-C12:0), EC 3.1.1.5
   1-Acyl-sn-glycero-3-phosphoethanolamine (n-C12:0) + Water → laurate + sn-Glycero-3-phosphoethanolamine + proton  (cytosol)
   Genes: Eggerthella_lenta_RC46F.CDS.3233_CDS or Eggerthella_lenta_RC46F.CDS.3233 or Eggerthella_lenta_RC46F.CDS.1021_CDS or Eggerthella_lenta_RC46F.CDS.1021

111. Glycerophosphodiester phosphodiesterase (Glycerophosphoethanolamine), EC 3.1.4.46
   sn-Glycero-3-phosphoethanolamine + Water → Ethanolamine + Glycerol 3-phosphate + proton  (cytosol)
   Genes: Eggerthella_lenta_RC46F.CDS.3081 or Eggerthella_lenta_RC46F.CDS.3081_CDS

112. Lysophospholipase L1 (2-acylglycerophosphoethanolamine, n-C14:0), EC 3.1.1.5
   1-Acyl-sn-glycero-3-phosphoethanolamine (n-C14:0) + Water → sn-Glycero-3-phosphoethanolamine + proton + tetradecanoate (n-C14:0)  (cytosol)
   Genes: Eggerthella_lenta_RC46F.CDS.1021_CDS or Eggerthella_lenta_RC46F.CDS.3233 or Eggerthella_lenta_RC46F.CDS.3233_CDS or Eggerthella_lenta_RC46F.CDS.1021

113. Lysophospholipase L1 (2-acylglycerophosphoethanolamine, n-C14:1), EC 3.1.1.5
   1-Acyl-sn-glycero-3-phosphoethanolamine (n-C14:1) + Water → sn-Glycero-3-phosphoethanolamine + proton + tetradecenoate (n-C14:1)  (cytosol)
   Genes: Eggerthella_lenta_RC46F.CDS.1021 or Eggerthella_lenta_RC46F.CDS.3233_CDS or Eggerthella_lenta_RC46F.CDS.3233 or Eggerthella_lenta_RC46F.CDS.1021_CDS

114. Lysophospholipase L1 (2-acylglycerophosphoethanolamine, n-C16:0), EC 3.1.1.5
   1-Acyl-sn-glycero-3-phosphoethanolamine (n-C16:0) + Water → sn-Glycero-3-phosphoethanolamine + proton + Hexadecanoate (n-C16:0)  (cytosol)
   Genes: Eggerthella_lenta_RC46F.CDS.1021 or Eggerthella_lenta_RC46F.CDS.1021_CDS or Eggerthella_lenta_RC46F.CDS.3233 or Eggerthella_lenta_RC46F.CDS.3233_CDS

115. Lysophospholipase L1 (2-acylglycerophosphoethanolamine, n-C16:1), EC 3.1.1.5
   1-Acyl-sn-glycero-3-phosphoethanolamine (n-C16:1) + Water → sn-Glycero-3-phosphoethanolamine + proton + Hexadecenoate (n-C16:1)  (cytosol)
   Genes: Eggerthella_lenta_RC46F.CDS.1021 or Eggerthella_lenta_RC46F.CDS.3233_CDS or Eggerthella_lenta_RC46F.CDS.3233 or Eggerthella_lenta_RC46F.CDS.1021_CDS

116. Lysophospholipase L1 (2-acylglycerophosphoethanolamine, n-C18:0), EC 3.1.1.5
   1-Acyl-sn-glycero-3-phosphoethanolamine (n-C18:0) + Water → sn-Glycero-3-phosphoethanolamine + proton + octadecanoate (n-C18:0)  (cytosol)
   Genes: Eggerthella_lenta_RC46F.CDS.1021 or Eggerthella_lenta_RC46F.CDS.3233_CDS or Eggerthella_lenta_RC46F.CDS.3233 or Eggerthella_lenta_RC46F.CDS.1021_CDS

117. Lysophospholipase L1 (2-acylglycerophosphoethanolamine, n-C18:1), EC 3.1.1.5
   1-Acyl-sn-glycero-3-phosphoethanolamine (n-C18:1) + Water → sn-Glycero-3-phosphoethanolamine + proton + octadecenoate (n-C18:1)  (cytosol)
   Genes: Eggerthella_lenta_RC46F.CDS.1021 or Eggerthella_lenta_RC46F.CDS.3233 or Eggerthella_lenta_RC46F.CDS.3233_CDS or Eggerthella_lenta_RC46F.CDS.1021_CDS

118. Lysophospholipase L1 (2-acylglycerophosphoglycerol, n-C12:0), EC 3.1.1.5
   1-Acyl-sn-glycero-3-phosphoglycerol (n-C12:0) + Water → laurate + Glycerophosphoglycerol + proton  (cytosol)
   Genes: Eggerthella_lenta_RC46F.CDS.1021 or Eggerthella_lenta_RC46F.CDS.3233_CDS or Eggerthella_lenta_RC46F.CDS.3233 or Eggerthella_lenta_RC46F.CDS.1021_CDS

119. Glycerophosphodiester phosphodiesterase (Glycerophosphoglycerol), EC 3.1.4.46
   Glycerophosphoglycerol + Water → Glycerol 3-phosphate + Glycerol + proton  (cytosol)
   Genes: Eggerthella_lenta_RC46F.CDS.3081_CDS or Eggerthella_lenta_RC46F.CDS.3081

120. Lysophospholipase L1 (2-acylglycerophosphoglycerol, n-C14:0), EC 3.1.1.5
   1-Acyl-sn-glycero-3-phosphoglycerol (n-C14:0) + Water → Glycerophosphoglycerol + proton + tetradecanoate (n-C14:0)  (cytosol)
   Genes: Eggerthella_lenta_RC46F.CDS.1021_CDS or Eggerthella_lenta_RC46F.CDS.3233 or Eggerthella_lenta_RC46F.CDS.3233_CDS or Eggerthella_lenta_RC46F.CDS.1021

121. Lysophospholipase L1 (2-acylglycerophosphoglycerol, n-C14:1), EC 3.1.1.5
   1-Acyl-sn-glycero-3-phosphoglycerol (n-C14:1) + Water → Glycerophosphoglycerol + proton + tetradecenoate (n-C14:1)  (cytosol)
   Genes: Eggerthella_lenta_RC46F.CDS.3233_CDS or Eggerthella_lenta_RC46F.CDS.3233 or Eggerthella_lenta_RC46F.CDS.1021_CDS or Eggerthella_lenta_RC46F.CDS.1021

122. Lysophospholipase L1 (2-acylglycerophosphoglycerol, n-C16:0), EC 3.1.1.5
   1-Acyl-sn-glycero-3-phosphoglycerol (n-C16:0) + Water → Glycerophosphoglycerol + proton + Hexadecanoate (n-C16:0)  (cytosol)
   Genes: Eggerthella_lenta_RC46F.CDS.1021 or Eggerthella_lenta_RC46F.CDS.3233_CDS or Eggerthella_lenta_RC46F.CDS.3233 or Eggerthella_lenta_RC46F.CDS.1021_CDS

123. Lysophospholipase L1 (2-acylglycerophosphoglycerol, n-C16:1), EC 3.1.1.5
   1-Acyl-sn-glycero-3-phosphoglycerol (n-C16:1) + Water → Glycerophosphoglycerol + proton + Hexadecenoate (n-C16:1)  (cytosol)
   Genes: Eggerthella_lenta_RC46F.CDS.1021 or Eggerthella_lenta_RC46F.CDS.3233 or Eggerthella_lenta_RC46F.CDS.3233_CDS or Eggerthella_lenta_RC46F.CDS.1021_CDS

124. Lysophospholipase L1 (2-acylglycerophosphoglycerol, n-C18:0), EC 3.1.1.5
   1-Acyl-sn-glycero-3-phosphoglycerol (n-C18:0) + Water → Glycerophosphoglycerol + proton + octadecanoate (n-C18:0)  (cytosol)
   Genes: Eggerthella_lenta_RC46F.CDS.1021 or Eggerthella_lenta_RC46F.CDS.1021_CDS or Eggerthella_lenta_RC46F.CDS.3233 or Eggerthella_lenta_RC46F.CDS.3233_CDS

125. Lysophospholipase L1 (2-acylglycerophosphoglycerol, n-C18:1), EC 3.1.1.5
   1-Acyl-sn-glycero-3-phosphoglycerol (n-C18:1) + Water → Glycerophosphoglycerol + proton + octadecenoate (n-C18:1)  (cytosol)
   Genes: Eggerthella_lenta_RC46F.CDS.1021_CDS or Eggerthella_lenta_RC46F.CDS.3233 or Eggerthella_lenta_RC46F.CDS.3233_CDS or Eggerthella_lenta_RC46F.CDS.1021

126. Lysophospholipase L2 (2-acylglycerophosphotidate, n-C12:0), EC 3.1.1.5
   2-dodecanoyl-sn-glycerol 3-phosphate + Water → laurate + Glycerol 3-phosphate + 2 proton  (cytosol)
   Genes: Eggerthella_lenta_RC46F.CDS.1021_CDS or Eggerthella_lenta_RC46F.CDS.3233_CDS or Eggerthella_lenta_RC46F.CDS.3233 or Eggerthella_lenta_RC46F.CDS.1021

127. Lysophospholipase L2 (2-acylglycerophosphotidate, n-C14:0), EC 3.1.1.5
   2-tetradecanoyl-sn-glycerol 3-phosphate + Water → Glycerol 3-phosphate + 2 proton + tetradecanoate (n-C14:0)  (cytosol)
   Genes: Eggerthella_lenta_RC46F.CDS.1021 or Eggerthella_lenta_RC46F.CDS.1021_CDS or Eggerthella_lenta_RC46F.CDS.3233 or Eggerthella_lenta_RC46F.CDS.3233_CDS

128. Lysophospholipase L2 (2-acylglycerophosphotidate, n-C14:1), EC 3.1.1.5
   2-tetradec-7-enoyl-sn-glycerol 3-phosphate + Water → Glycerol 3-phosphate + 2 proton + tetradecenoate (n-C14:1)  (cytosol)
   Genes: Eggerthella_lenta_RC46F.CDS.1021 or Eggerthella_lenta_RC46F.CDS.3233 or Eggerthella_lenta_RC46F.CDS.3233_CDS or Eggerthella_lenta_RC46F.CDS.1021_CDS

129. Lysophospholipase L2 (2-acylglycerophosphotidate, n-C16:0), EC 3.1.1.5
   2-hexadecanoyl-sn-glycerol 3-phosphate + Water → Glycerol 3-phosphate + 2 proton + Hexadecanoate (n-C16:0)  (cytosol)
   Genes: Eggerthella_lenta_RC46F.CDS.3233 or Eggerthella_lenta_RC46F.CDS.3233_CDS or Eggerthella_lenta_RC46F.CDS.1021_CDS or Eggerthella_lenta_RC46F.CDS.1021

130. Lysophospholipase L2 (2-acylglycerophosphotidate, n-C16:1), EC 3.1.1.5
   2-hexadec-9-enoyl-sn-glycerol 3-phosphate + Water → Glycerol 3-phosphate + 2 proton + Hexadecenoate (n-C16:1)  (cytosol)
   Genes: Eggerthella_lenta_RC46F.CDS.1021 or Eggerthella_lenta_RC46F.CDS.1021_CDS or Eggerthella_lenta_RC46F.CDS.3233 or Eggerthella_lenta_RC46F.CDS.3233_CDS

131. Lysophospholipase L2 (2-acylglycerophosphotidate, n-C18:0), EC 3.1.1.5
   2-octadecanoyl-sn-glycerol 3-phosphate + Water → Glycerol 3-phosphate + 2 proton + octadecanoate (n-C18:0)  (cytosol)
   Genes: Eggerthella_lenta_RC46F.CDS.1021_CDS or Eggerthella_lenta_RC46F.CDS.3233 or Eggerthella_lenta_RC46F.CDS.3233_CDS or Eggerthella_lenta_RC46F.CDS.1021

132. Lysophospholipase L2 (2-acylglycerophosphotidate, n-C18:1), EC 3.1.1.5
   2-octadec-11-enoyl-sn-glycerol 3-phosphate + Water → Glycerol 3-phosphate + 2 proton + octadecenoate (n-C18:1)  (cytosol)
   Genes: Eggerthella_lenta_RC46F.CDS.3233_CDS or Eggerthella_lenta_RC46F.CDS.3233 or Eggerthella_lenta_RC46F.CDS.1021_CDS or Eggerthella_lenta_RC46F.CDS.1021

133. Lysophospholipase L2 (2-acylglycerophosphoethanolamine, n-C12:0), EC 3.1.1.5
   2-Acyl-sn-glycero-3-phosphoethanolamine (n-C12:0) + Water → laurate + sn-Glycero-3-phosphoethanolamine + proton  (cytosol)
   Genes: Eggerthella_lenta_RC46F.CDS.1021_CDS or Eggerthella_lenta_RC46F.CDS.3233 or Eggerthella_lenta_RC46F.CDS.3233_CDS or Eggerthella_lenta_RC46F.CDS.1021

134. Lysophospholipase L2 (2-acylglycerophosphoethanolamine, n-C14:0), EC 3.1.1.5
   2-Acyl-sn-glycero-3-phosphoethanolamine (n-C14:0) + Water → sn-Glycero-3-phosphoethanolamine + proton + tetradecanoate (n-C14:0)  (cytosol)
   Genes: Eggerthella_lenta_RC46F.CDS.1021 or Eggerthella_lenta_RC46F.CDS.1021_CDS or Eggerthella_lenta_RC46F.CDS.3233 or Eggerthella_lenta_RC46F.CDS.3233_CDS

135. Lysophospholipase L2 (2-acylglycerophosphoethanolamine, n-C14:1), EC 3.1.1.5
   2-Acyl-sn-glycero-3-phosphoethanolamine (n-C14:1) + Water → sn-Glycero-3-phosphoethanolamine + proton + tetradecenoate (n-C14:1)  (cytosol)
   Genes: Eggerthella_lenta_RC46F.CDS.1021 or Eggerthella_lenta_RC46F.CDS.3233 or Eggerthella_lenta_RC46F.CDS.3233_CDS or Eggerthella_lenta_RC46F.CDS.1021_CDS

136. Lysophospholipase L2 (2-acylglycerophosphoethanolamine, n-C16:0), EC 3.1.1.5
   2-Acyl-sn-glycero-3-phosphoethanolamine (n-C16:0) + Water → sn-Glycero-3-phosphoethanolamine + proton + Hexadecanoate (n-C16:0)  (cytosol)
   Genes: Eggerthella_lenta_RC46F.CDS.1021 or Eggerthella_lenta_RC46F.CDS.1021_CDS or Eggerthella_lenta_RC46F.CDS.3233_CDS or Eggerthella_lenta_RC46F.CDS.3233

137. Lysophospholipase L2 (2-acylglycerophosphoethanolamine, n-C16:1), EC 3.1.1.5
   2-Acyl-sn-glycero-3-phosphoethanolamine (n-C16:1) + Water → sn-Glycero-3-phosphoethanolamine + proton + Hexadecenoate (n-C16:1)  (cytosol)
   Genes: Eggerthella_lenta_RC46F.CDS.1021 or Eggerthella_lenta_RC46F.CDS.1021_CDS or Eggerthella_lenta_RC46F.CDS.3233_CDS or Eggerthella_lenta_RC46F.CDS.3233

138. Lysophospholipase L2 (2-acylglycerophosphoethanolamine, n-C18:0), EC 3.1.1.5
   2-Acyl-sn-glycero-3-phosphoethanolamine (n-C18:0) + Water → sn-Glycero-3-phosphoethanolamine + proton + octadecanoate (n-C18:0)  (cytosol)
   Genes: Eggerthella_lenta_RC46F.CDS.3233_CDS or Eggerthella_lenta_RC46F.CDS.3233 or Eggerthella_lenta_RC46F.CDS.1021_CDS or Eggerthella_lenta_RC46F.CDS.1021

139. Lysophospholipase L2 (2-acylglycerophosphoethanolamine, n-C18:1), EC 3.1.1.5
   2-Acyl-sn-glycero-3-phosphoethanolamine (n-C18:1) + Water → sn-Glycero-3-phosphoethanolamine + proton + octadecenoate (n-C18:1)  (cytosol)
   Genes: Eggerthella_lenta_RC46F.CDS.3233_CDS or Eggerthella_lenta_RC46F.CDS.3233 or Eggerthella_lenta_RC46F.CDS.1021_CDS or Eggerthella_lenta_RC46F.CDS.1021

140. Lysophospholipase L2 (2-acylglycerophosphoglycerol, n-C12:0), EC 3.1.1.5
   2-Acyl-sn-glycero-3-phosphoglycerol (n-C12:0) + Water → laurate + Glycerophosphoglycerol + proton  (cytosol)
   Genes: Eggerthella_lenta_RC46F.CDS.3233 or Eggerthella_lenta_RC46F.CDS.3233_CDS or Eggerthella_lenta_RC46F.CDS.1021_CDS or Eggerthella_lenta_RC46F.CDS.1021

141. Lysophospholipase L2 (2-acylglycerophosphoglycerol, n-C14:0), EC 3.1.1.5
   2-Acyl-sn-glycero-3-phosphoglycerol (n-C14:0) + Water → Glycerophosphoglycerol + proton + tetradecanoate (n-C14:0)  (cytosol)
   Genes: Eggerthella_lenta_RC46F.CDS.1021_CDS or Eggerthella_lenta_RC46F.CDS.3233_CDS or Eggerthella_lenta_RC46F.CDS.3233 or Eggerthella_lenta_RC46F.CDS.1021

142. Lysophospholipase L2 (2-acylglycerophosphoglycerol, n-C14:1), EC 3.1.1.5
   2-Acyl-sn-glycero-3-phosphoglycerol (n-C14:1) + Water → Glycerophosphoglycerol + proton + tetradecenoate (n-C14:1)  (cytosol)
   Genes: Eggerthella_lenta_RC46F.CDS.1021 or Eggerthella_lenta_RC46F.CDS.3233_CDS or Eggerthella_lenta_RC46F.CDS.3233 or Eggerthella_lenta_RC46F.CDS.1021_CDS

143. Lysophospholipase L2 (2-acylglycerophosphoglycerol, n-C16:0), EC 3.1.1.5
   2-Acyl-sn-glycero-3-phosphoglycerol (n-C16:0) + Water → Glycerophosphoglycerol + proton + Hexadecanoate (n-C16:0)  (cytosol)
   Genes: Eggerthella_lenta_RC46F.CDS.1021 or Eggerthella_lenta_RC46F.CDS.3233_CDS or Eggerthella_lenta_RC46F.CDS.3233 or Eggerthella_lenta_RC46F.CDS.1021_CDS

144. Lysophospholipase L2 (2-acylglycerophosphoglycerol, n-C16:1), EC 3.1.1.5
   2-Acyl-sn-glycero-3-phosphoglycerol (n-C16:1) + Water → Glycerophosphoglycerol + proton + Hexadecenoate (n-C16:1)  (cytosol)
   Genes: Eggerthella_lenta_RC46F.CDS.1021 or Eggerthella_lenta_RC46F.CDS.1021_CDS or Eggerthella_lenta_RC46F.CDS.3233 or Eggerthella_lenta_RC46F.CDS.3233_CDS

145. Lysophospholipase L2 (2-acylglycerophosphoglycerol, n-C18:0), EC 3.1.1.5
   2-Acyl-sn-glycero-3-phosphoglycerol (n-C18:0) + Water → Glycerophosphoglycerol + proton + octadecanoate (n-C18:0)  (cytosol)
   Genes: Eggerthella_lenta_RC46F.CDS.1021_CDS or Eggerthella_lenta_RC46F.CDS.3233_CDS or Eggerthella_lenta_RC46F.CDS.3233 or Eggerthella_lenta_RC46F.CDS.1021

146. Lysophospholipase L2 (2-acylglycerophosphoglycerol, n-C18:1), EC 3.1.1.5
   2-Acyl-sn-glycero-3-phosphoglycerol (n-C18:1) + Water → Glycerophosphoglycerol + proton + octadecenoate (n-C18:1)  (cytosol)
   Genes: Eggerthella_lenta_RC46F.CDS.1021_CDS or Eggerthella_lenta_RC46F.CDS.3233 or Eggerthella_lenta_RC46F.CDS.3233_CDS or Eggerthella_lenta_RC46F.CDS.1021

147. CTP:N-methylethanolamine-phosphate cytidylyltransferase
   N-methylethanolaminium phosphate(1-) + CTP + proton ⇌ CDP-N-methylethanolamine + Diphosphate  (cytosol)
   Genes: Eggerthella_lenta_RC46F.CDS.2578 or Eggerthella_lenta_RC46F.CDS.2578_CDS or Eggerthella_lenta_RC46F.CDS.1397 or Eggerthella_lenta_RC46F.CDS.1397_CDS

148. Phosphoethanolamine Cytidyltransferase, EC 2.7.7.14
   CTP + O-phosphonatoethanaminium(1-) + proton → CDP-ethanolamine(1-) + Diphosphate  (cytosol)
   Genes: Eggerthella_lenta_RC46F.CDS.1448_CDS or Eggerthella_lenta_RC46F.CDS.1448

149. Alkyl Acylglycerol Phosphoethanolamine Transferase
   1-alkyl 2-acylglycerol + CDP-ethanolamine(1-) + proton → 1-alkyl 2-acylglycerol 3-phosphoethanolamine + CMP + Water  (cytosol)
   Genes: Eggerthella_lenta_RC46F.CDS.1716 or Eggerthella_lenta_RC46F.CDS.1716_CDS

Subsystem: Glycerophospholipid metabolism